Organism: Candidatus Blochmanniella pennsylvanica str. BPEN. Proteins placed by automatic annotation (unreviewed entries).

Sub-pathway: coproporphyrinogen-III from 5-aminolevulinate
Step 3 of 4: uroporphyrinogen-III synthase (EC 4.2.1.75). Genes: hemD (BPEN_602, Q491Z5)
  hydroxymethylbilane = uroporphyrinogen III + H2O [RHEA:18965]

Pathway: protoporphyrin-IX biosynthesis (porphyrin-containing compound metabolism) in Candidatus Blochmanniella pennsylvanica str. BPEN.
